S-adenosyl-L-methionine biosynthesis in Sphingobium scionense

Class: Amino-acid biosynthesis. Proteins placed by automatic annotation (unreviewed entries).

Sub-pathway: S-adenosyl-L-methionine from L-methionine
Step 1 of 1: methionine adenosyltransferase (EC 2.5.1.6). Genes: metK (GGQ90_000591, A0A7W6LM07)
  L-methionine + ATP + H2O = S-adenosyl-L-methionine + phosphate + diphosphate [RHEA:21080]
